Organism: Beta vulgaris subsp. vulgaris
Source: SugarbeetCyc enzyme list, placed on PMN pathways by enzyme name (computationally predicted pathway/genome database)

Reactions in order:
1. protoheme + 3 dioxygen + 6 reduced ferredoxin [iron-sulfur] cluster + 8 H+ => biliverdin-IX-α + Fe2+ + carbon monoxide + 6 oxidized ferredoxin [iron-sulfur] cluster + 3 H2O (EC 1.14.15.20)
   enzyme: heme oxygenase, encoded by BV8_194470_HCMR, BV1_013110_AQTQ
2. biliverdin-IX-α + 2 reduced ferredoxin [iron-sulfur] cluster + 2 H+ => (3Z)-phytochromobilin + 2 oxidized ferredoxin [iron-sulfur] cluster (EC 1.3.7.4)
   enzyme: phytochromobilin:ferredoxin oxidoreductase, encoded by BV3_060200_EZRP
3. (3Z)-phytochromobilin => (3E)-phytochromobilin (EC 5.2.1)
   no enzyme is linked to this step in the database

Genes (3): BV8_194470_HCMR, BV1_013110_AQTQ, BV3_060200_EZRP

This is the pathway phytochromobilin biosynthesis

Identifier: PWY-7170
Pathway class: Cofactor, Carrier, and Vitamin Biosynthesis
Linked pathways: protoheme -> heme b biosynthesis I (aerobic)
Evidence in the reference record: experimental
References: PMID 16428602

Summary (from the reference record of this pathway):
Phytochromes are photoreceptors that respond to red and far-red light in photosynthetic organisms. Phytochromes are dimeric proteins with each monomer covalently attached with a bilin chromophore [PMID 16387836, 20534495]. The plant bilin chromophore (3E)-phytochromobilin is synthesized from heme in the chloroplast. The assembly of phytochrome occurs in the cytoplasm. The committed step in phytochromobilin biosynthesis is catalyzed by heme oxygenase (HO). Although HOs with other regiospecificities were known from bacteria and insects, the Arabidopsis HOs were shown to only produce biliverdin (BV) IXalpha isomer from heme [PMID 19860740]. BV is subsequently reduced in plants to (3Z)- and (3E)-phytochromobilin [PMID 7744741]. It's not clear whether the isomerization of (3Z) to (3E)-phytochromobilin is enzyme catalyzed or spontaneous. Different BV reductases with unique double bond specificities found in different organisms divert BV to distinct end products, such as bilirubin in mammals, phycocyanobilin and phycoerythrobilin in cyanobacteria and red algae, and phytochromobilin in plants and green algae [PMID 11283349].
